1,6-anhydro-N-acetylmuramate degradation in Methylomonas koyamae

Class: Amino-sugar metabolism. Proteins placed by automatic annotation (unreviewed entries).

Member: anhydro-N-acetylmuramic acid kinase (EC 2.7.1.170). Genes: anmK (A1355_10420, A0A177NEQ2)
  1,6-anhydro-N-acetyl-beta-muramate + ATP + H2O = N-acetyl-D-muramate 6-phosphate + ADP + H(+) [RHEA:24952]
